Organism: Glycine max
Source: MapMan bin assignment (PLAZA 5.0)

Genes assigned to this bin (33):
LOC100305572, LOC100305873, LOC100306222, LOC100306707, LOC100499698, LOC100499775, LOC100500231, LOC100500581, LOC100527458, LOC100527526, LOC100527756, LOC100778181, LOC100784962, LOC100785024, LOC100789952, LOC100790685, LOC100791133, LOC100794952, LOC100798396, LOC100801681, LOC100802605, LOC100803594, LOC100804054, LOC100804291, LOC100804355,
LOC100804969, LOC100805356, LOC100805631, LOC100808816, LOC100811067, LOC100811370, LOC100812138, UBC4

MapMan bin: Protein homeostasis > ubiquitin-proteasome system > ubiquitin-fold protein conjugation > ubiquitin conjugation (ubiquitylation) > ubiquitin-conjugating E2 protein (UBC)
Identifier: 19.2.2.1.3
Parent bin: Protein homeostasis > ubiquitin-proteasome system > ubiquitin-fold protein conjugation > ubiquitin conjugation (ubiquitylation)
